Organism: Rattus norvegicus (translated from human by orthology)
Evidence: text mining, prediction, high-throughput screens or automatic expansion of pathway diagrams; not curated as such by hand

Text-mined or predicted regulation:
Transcription factors without a cited paper, each regulates transcription of [this gene product]: A0A8I5ZMQ8, Egr1, Esr1, Ets1, Fos, Foxa1, Gata3, Tfap2c [PAZAR, DoRothEA confidence D]; Usf2 [HOCOMOCO, JASPAR, ReMap, DoRothEA confidence C]

Target: Unc79
Identifier: A0A8I5ZNV0